# Lysine degradation - Achromobacter aegrifaciens
KEGG pathway aaeg00310
Organism: Achromobacter aegrifaciens (Prokaryotes > Bacteria > Betaproteobacteria > Achromobacter)
Projected from a reference pathway through KEGG orthologs, so not all of it need apply to this organism.
Class: Metabolism > Amino acid metabolism

Lysine degradation, bacteria, L-lysine => glutarate => succinate/acetyl-CoA (module M00957, partly present):
1) L-Lysine => 5-Aminopentanamide. Reaction R00449. No gene is listed for this step.
2) 5-Aminopentanamide => 5-Aminopentanoate. Reaction R02273. No gene is listed for this step.
3) 5-Aminopentanoate <=> 5-Oxopentanoate. 5-Aminopentanoate + 2-Oxoglutarate <=> 5-Oxopentanoate + L-Glutamate (R02274, EC 2.6.1.48). Catalysed by 4-aminobutyrate aminotransferase / (S)-3-amino-2-methylpropionate transaminase / 5-aminovalerate transaminase: gabT (RA224_18665).
4) 5-Oxopentanoate <=> Glutarate. 5-Oxopentanoate + NAD+ + H2O <=> Glutarate + NADH + H+ (R02401, EC 1.2.1.20). Catalysed by succinate-semialdehyde dehydrogenase / glutarate-semialdehyde dehydrogenase: RA224_10730, RA224_13600, RA224_26390, RA224_29795, RA224_31835.
5) Glutarate + 2-Oxoglutarate => (S)-2-Hydroxyglutarate + Succinate. Reaction R12216. No gene is listed for this step.
6) (S)-2-Hydroxyglutarate => 2-Oxoglutarate. Reaction R12217. No gene is listed for this step.
7) From the product of step 4: Glutarate => Glutaryl-CoA. Glutarate + Succinyl-CoA <=> Glutaryl-CoA + Succinate (R13035, EC 2.8.3.-). Catalysed by glutaryl-CoA transferase: RA224_01665, RA224_02010, RA224_03455, RA224_16005, RA224_27915.
8) Glutaryl-CoA => Crotonoyl-CoA. Glutaryl-CoA + Electron-transferring flavoprotein <=> Crotonoyl-CoA + Reduced electron-transferring flavoprotein + CO2 (R02488, EC 1.3.8.6). Catalysed by glutaryl-CoA dehydrogenase: RA224_07485.
9) Crotonoyl-CoA => (S)-3-Hydroxybutanoyl-CoA. (S)-3-Hydroxybutanoyl-CoA <=> Crotonoyl-CoA + H2O (R03026, EC 4.2.1.17). Catalysed by enoyl-CoA hydratase: RA224_01830; 3-hydroxyacyl-CoA dehydrogenase / enoyl-CoA hydratase / 3-hydroxybutyryl-CoA epimerase: RA224_10590.
10) (S)-3-Hydroxybutanoyl-CoA <=> Acetoacetyl-CoA. (S)-3-Hydroxybutanoyl-CoA + NAD+ <=> Acetoacetyl-CoA + NADH + H+ (R01975, EC 1.1.1.35). Catalysed by 3-hydroxyacyl-CoA dehydrogenase / enoyl-CoA hydratase / 3-hydroxybutyryl-CoA epimerase: RA224_10590.
11) Acetoacetyl-CoA => Acetyl-CoA. 2 Acetyl-CoA <=> CoA + Acetoacetyl-CoA (R00238, EC 2.3.1.16, 2.3.1.9). Catalysed by acetyl-CoA C-acetyltransferase: RA224_00455, RA224_10595, RA224_11005, RA224_14600, bktB (RA224_20815), RA224_15020.

Further reactions:
D-Lysine <=> 6-Amino-2-oxohexanoate (R13034). Catalysed by D-lysine oxidase: RA224_16775.
L-2-Aminoadipate 6-semialdehyde <=> L-2-Aminoadipate (R13037). Catalysed by L-aminoadipate-semialdehyde dehydrogenase: RA224_08840.
2-Oxoadipate => (R)-2-Hydroxyglutarate. 2-Oxoadipate + Oxygen <=> (R)-2-Hydroxyglutarate + CO2 (R13011, EC 1.13.11.93). Catalysed by 2-oxoadipate dioxygenase/decarboxylase: RA224_26425.
[Dihydrolipoyllysine-residue succinyltransferase] S-glutaryldihydrolipoyllysine => Glutaryl-CoA. Glutaryl-CoA + Enzyme N6-(dihydrolipoyl)lysine <=> CoA + [Dihydrolipoyllysine-residue succinyltransferase] S-glutaryldihydrolipoyllysine (R02571, EC 2.3.1.61). Catalysed by 2-oxoglutarate dehydrogenase E2 component (dihydrolipoamide succinyltransferase): odhB (RA224_24605).
Enzyme N6-(dihydrolipoyl)lysine => Enzyme N6-(lipoyl)lysine. Enzyme N6-(dihydrolipoyl)lysine + NAD+ <=> Enzyme N6-(lipoyl)lysine + NADH + H+ (R07618, EC 1.8.1.4). Catalysed by dihydrolipoyl dehydrogenase: RA224_16110, lpdA (RA224_19735), lpdA (RA224_24600), lpdA (RA224_29500).
(S)-5-Amino-3-oxohexanoic acid => Acetoacetate + L-3-Aminobutyryl-CoA. (S)-5-Amino-3-oxohexanoic acid + Acetyl-CoA <=> L-3-Aminobutyryl-CoA + Acetoacetate (R10564, EC 2.3.1.247). Catalysed by 3-keto-5-aminohexanoate cleavage enzyme: RA224_01195.
D-Lysine <=> 6-Amino-2-oxohexanoate. D-Lysine + 2-Oxo acid <=> 6-Amino-2-oxohexanoate + D-Amino acid (R02851, EC 2.6.1.21). Catalysed by D-alanine transaminase: RA224_13680, RA224_31240.
4-Trimethylammoniobutanal => 4-Trimethylammoniobutanoate. 4-Trimethylammoniobutanal + NAD+ + H2O <=> 4-Trimethylammoniobutanoate + NADH + H+ (R03283, EC 1.2.1.3). Catalysed by aldehyde dehydrogenase (NAD+): RA224_19860, RA224_30370.
